# Protein modification > cysteine disulfide formation > mitochondrion > disulfide carrier protein (MIA40)

Organism: Miscanthus sinensis
Source: MapMan bin assignment (PLAZA 5.0)

Genes assigned to this bin (2):
- Misin12G156200
- Misin11G150000

Identifier: 18.12.3.2
Parent bin: Protein modification > cysteine disulfide formation > mitochondrion
